7,8-dihydroneopterin triphosphate biosynthesis in Rhodopila globiformis

Class: Cofactor biosynthesis. Proteins placed by automatic annotation (unreviewed entries).

Sub-pathway: 7,8-dihydroneopterin triphosphate from GTP
Step 1 of 1: GTP cyclohydrolase I (EC 3.5.4.16). Genes: folE (CCS01_19075, A0A2S6N7D0)
  GTP + H2O = 7,8-dihydroneopterin 3'-triphosphate + formate + H(+) [RHEA:17473]
